Glycerol degradation via glycerol kinase pathway in Pseudomonas laurylsulfatiphila

Class: Polyol metabolism. Proteins placed by automatic annotation (unreviewed entries).

Sub-pathway: sn-glycerol 3-phosphate from glycerol
Step 1 of 1: glycerol kinase (EC 2.7.1.30). Genes: glpK (CD175_13355, A0A2S6FN44)
  glycerol + ATP = sn-glycerol 3-phosphate + ADP + H(+) [RHEA:21644]
